Organism: Danio rerio

Inferred computationally, by protein orthology, from the curated human pathway; names of forms and residue numbers follow that pathway's proteins.

Steps in order:

Step 1. Trimming of peptides by IRAP in endocytic vesicles
Equation: oligopeptide → oligopeptide + L-amino acid
Location: early endosome lumen
Catalysed by: IRAP in complex with MHC class I [early endosome membrane], aminopeptidase activity (active unit: A0A2R8QBK0) (EC 3.4.11.-)
Where:
  L-amino acid = L-alpha-amino acid zwitterion
  IRAP in complex with MHC class I = complex of Class I MHC:B2M, A0A2R8QBK0
  Class I MHC:B2M = complex of Class I MHC heavy chain (MHC HC), b2ml(21-119)
  Class I MHC heavy chain (MHC HC) = any of Homologues of HLA class I histocompatibility antigen, A-3 alpha chain precursor, Homologues of HLA class I histocompatibility antigen, Cw-7 alpha chain precursor, Homologues of HLA class I histocompatibility antigen, E alpha chain precursor, Homologues of HLA class I histocompatibility antigen, alpha chain F precursor, Homologues of HLA class I histocompatibility antigen, alpha chain G precursor, Homologues of class I MHC B7
  Homologues of HLA class I histocompatibility antigen, A-3 alpha chain precursor = any of mhc1lla(25-365), mhc1lca(25-365), mhc1zca(25-365), mhc1zea(25-365), mhc1zba(25-365), mhc1uma(25-365), mhc1lga(25-365), mhc1lda(25-365), mhc1uba(25-365), mhc1laa(25-365), mhc1zda(25-365), mhc1zfa(25-365), si:dkey-52p2.5(25-365), mhc1lja(25-365)
  Homologues of HLA class I histocompatibility antigen, Cw-7 alpha chain precursor = any of mhc1lla(25-366), mhc1lca(25-366), mhc1zca(25-366), mhc1zea(25-366), mhc1zba(25-366), mhc1uma(25-366), mhc1lga(25-366), mhc1lda(25-366), mhc1uba(25-366), mhc1laa(25-366), mhc1zda(25-366), mhc1zfa(25-366), si:dkey-52p2.5(25-366), mhc1lja(25-366)
  Homologues of HLA class I histocompatibility antigen, E alpha chain precursor = any of mhc1lla(22-358), mhc1lca(22-358), mhc1zca(22-358), mhc1zea(22-358), mhc1zba(22-358), mhc1uma(22-358), mhc1lga(22-358), mhc1lda(22-358), mhc1uba(22-358), mhc1laa(22-358), mhc1zda(22-358), mhc1zfa(22-358), si:dkey-52p2.5(22-358), mhc1lja(22-358)
  Homologues of HLA class I histocompatibility antigen, alpha chain F precursor = any of mhc1lla(22-346), mhc1lca(22-346), mhc1zca(22-346), mhc1zea(22-346), mhc1zba(22-346), mhc1uma(22-346), mhc1lga(22-346), mhc1lda(22-346), mhc1uba(22-346), mhc1laa(22-346), mhc1zda(22-346), mhc1zfa(22-346), si:dkey-52p2.5(22-346), mhc1lja(22-346)
  Homologues of HLA class I histocompatibility antigen, alpha chain G precursor = any of mhc1lla(25-338), mhc1lca(25-338), mhc1zca(25-338), mhc1zea(25-338), mhc1zba(25-338), mhc1uma(25-338), mhc1lga(25-338), mhc1lda(25-338), mhc1uba(25-338), mhc1laa(25-338), mhc1zda(25-338), mhc1zfa(25-338), si:dkey-52p2.5(25-338), mhc1lja(25-338)
  Homologues of class I MHC B7 = any of mhc1lla(25-362), mhc1lca(25-362), mhc1zca(25-362), mhc1zea(25-362), mhc1zba(25-362), mhc1uma(25-362), mhc1lga(25-362), mhc1lda(25-362), mhc1uba(25-362), mhc1laa(25-362), mhc1zda(25-362), mhc1zfa(25-362), si:dkey-52p2.5(25-362), mhc1lja(25-362)
Evidence (PubMed): 19918052, 19498108
Next: step 2

Step 2. Loading of antigen peptide onto MHC class I molecule
Equation: Class I MHC:B2M [early endosome membrane] + oligopeptide [early endosome lumen] → Antigen peptide bound class I MHC [early endosome membrane]
Where:
  Antigen peptide bound class I MHC = complex of Class I MHC:B2M, oligopeptide
Evidence (PubMed): 10468607, 18802471, 11247303, 14566337
Next: step 3

Step 3. Translocation of peptide bound MHC class I complex to cell surface
Equation: Antigen peptide bound class I MHC [early endosome membrane] → Antigen peptide bound class I MHC [plasma membrane]
Evidence (PubMed): 18802471, 18268517

Participating genes (16): A0A0R4IZK4, A0A2R8QBK0, b2ml, mhc1laa, mhc1lda, mhc1lga, mhc1lja, mhc1lla, mhc1uba, mhc1uma, mhc1zba, mhc1zca, mhc1zda, mhc1zea, mhc1zfa, si:dkey-52p2.5

Pathway: Endosomal/Vacuolar pathway
Reactome R-DRE-1236977; GO: antigen processing and presentation of exogenous peptide antigen via MHC class I, TAP-independent (GO:0002480)

Parent pathway: Antigen processing-Cross presentation

Evidence (PubMed): 18376401, 15308097